Pathway: Apoptosis - multiple species - Equus asinus (ass)
KEGG pathway eai04215
Organism: Equus asinus (ass) (Eukaryotes > Animals > Mammals > Perissodactyla)
Genes are placed on KEGG's reference pathway by orthology. The organism may not use every step.
Class: Cellular Processes > Cell growth and death

Interactions and regulation (reference wiring, genes placed by orthology)
- TNFRSF1A activates FADD.
- FADD activates CASP8.
- CASP8 activates CASP7.
- BID group (BID, BCL2L11, PMAIP1, BBC3) inhibits BCL2/BCL2L1.
- BCL2/BCL2L1 inhibits BAX and BAK1.
- DIABLO inhibits BIRC3 group (BIRC3, BIRC2, XIAP, BIRC5).
- BIRC3 group inhibits CASP9, CASP7 and CASP3.
- CASP9 activates CASP7 and CASP3.
- HTRA2 inhibits BIRC3 group.
- SEPTIN4 inhibits BIRC3 group.
- CYCS/106826627 [CYC] activates APAF1.
- APAF1 activates CASP9.
- MAPK8/MAPK10/MAPK9 indirectly activates APAF1.
- BIRC7 inhibits CASP7.
- NGFR activates FADD.
- BCL2L1 inhibits BAK1.

Genes
- APAF1 (106827252): apoptotic protease-activating factor 1 isoform X1 [K02084]
- BAX (106838268): apoptosis regulator BAX isoform X1 [K02159]
- BCL2 (106832883): apoptosis regulator Bcl-2 [K02161]
- CASP3 (106830081): caspase-3 isoform X1 [K02187; EC 3.4.22.56]
- FADD (106822169): FAS-associated death domain protein [K02373]
- BOK (106844907): Bcl-2-related ovarian killer protein [K02561]
- NGFR (106826528): tumor necrosis factor receptor superfamily member 16 [K02583]
- TNFRSF1A (106831483): tumor necrosis factor receptor superfamily member 1A [K03158]
- CASP7 (106848104): caspase-7 isoform X1 [K04397; EC 3.4.22.60]
- CASP8 (106823493): caspase-8 [K04398; EC 3.4.22.61]
- CASP9 (106828005): caspase-9 isoform X2 [K04399; EC 3.4.22.62]
- MAPK8 (106831384): mitogen-activated protein kinase 8 isoform X1 [K04440; EC 2.7.11.24]
- MAPK10 (106839421): mitogen-activated protein kinase 10 isoform X2 [K04440; EC 2.7.11.24]
- MAPK9 (106843729): mitogen-activated protein kinase 9 isoform X1 [K04440; EC 2.7.11.24]
- BCL2L1 (106833712): bcl-2-like protein 1 isoform X1 [K04570]
- XIAP (106829909): E3 ubiquitin-protein ligase XIAP isoform X1 [K04725; EC 2.3.2.27]
- BID (106839441): BH3-interacting domain death agonist isoform X1 [K04726]
- BECN1 (106826426): beclin-1 isoform X1 [K08334]
- BECN2 (106842412): beclin-2 [K08334]
- HTRA2 (106823864): serine protease HTRA2, mitochondrial isoform X1 [K08669; EC 3.4.21.108]
- BIRC5 (106845247): baculoviral IAP repeat-containing protein 5 [K08731]
- 106826627: cytochrome c [K08738]
- CYCS (106829744): cytochrome c [K08738]
- PMAIP1 (106842499): phorbol-12-myristate-13-acetate-induced protein 1 [K10131]
- BBC3 (106845162): LOW QUALITY PROTEIN: bcl-2-binding component 3 [K10132]
- DIABLO (106842307): diablo homolog, mitochondrial [K10522]
- BIRC6 (106839892): baculoviral IAP repeat-containing protein 6 isoform X2 [K10586; EC 2.3.2.23]
- BAK1 (106834586): bcl-2 homologous antagonist/killer [K14021]
- BIRC3 (106845876): baculoviral IAP repeat-containing protein 3 [K16060]
- BIRC2 (106845877): baculoviral IAP repeat-containing protein 2 [K16060]
- BIRC7 (106836398): baculoviral IAP repeat-containing protein 7 isoform X1 [K16061]
- BCL2L11 (106838539): bcl-2-like protein 11 isoform X6 [K16341]
- SEPTIN4 (106821906): septin-4 isoform X1 [K16943]
